A KEGG organism pathway
Organism: Orcinus orca (killer whale) (Eukaryotes > Animals > Mammals > Artiodactyla)
Genes are placed on KEGG's reference pathway by orthology. The organism may not use every step.

Reaction sequence 1 (genes listed for only part of it)
1. Heparan sulfate <=> (GlcA)2 (GlcN)1 (GlcNAc)1 (LIdoA)1 (S)4. Heparan sulfate + H2O <=> Heparan sulfate + G13034 (R07811, EC 3.2.1.166, 3.2.1.-). Catalysed by heparanase: HPSE (101283118); heparanase 2: HPSE2 (101276584).
2. (GlcA)2 (GlcN)1 (GlcNAc)1 (LIdoA)1 (S)4 => (GlcA)2 (GlcN)1 (GlcNAc)1 (LIdoA)1 (S)3. G13034 + H2O <=> G13035 + Sulfate (R07812, EC 3.1.6.13). Catalysed by iduronate 2-sulfatase: IDS (101289790).
3. (GlcA)2 (GlcN)1 (GlcNAc)1 (LIdoA)1 (S)3 => (GlcA)2 (GlcN)1 (GlcNAc)1 (S)3. G13035 + H2O <=> G13036 + L-Iduronic acid (R07813, EC 3.2.1.76). Catalysed by L-iduronidase: IDUA (101275978).
4. (GlcA)2 (GlcN)1 (GlcNAc)1 (S)3 => (GlcA)2 (GlcN)1 (GlcNAc)1 (S)2. G13036 + H2O <=> G13037 + Sulfate (R07814, EC 3.10.1.1). Catalysed by N-sulfoglucosamine sulfohydrolase: SGSH (101289415).
5. (GlcA)2 (GlcN)1 (GlcNAc)1 (S)2 => (GlcA)2 (GlcNAc)2 (S)2. Acetyl-CoA + G13037 <=> CoA + G13038 (R07815, EC 2.3.1.78). Catalysed by heparan-alpha-glucosaminide N-acetyltransferase: HGSNAT (101269692).
6. (GlcA)2 (GlcNAc)2 (S)2 => (GlcA)2 (GlcNAc)1 (S)2. G13038 + H2O <=> G13039 + N-Acetyl-D-glucosamine (R07816, EC 3.2.1.50). Catalysed by alpha-N-acetylglucosaminidase: NAGLU (101283189).
7. (GlcA)2 (GlcNAc)1 (S)2 => (GlcA)2 (GlcNAc)1 (S)1. Reaction R07817. No gene is listed for this step.
8. (GlcA)2 (GlcNAc)1 (S)1 => (GlcA)1 (GlcNAc)1 (S)1. G13040 + H2O <=> G09660 + D-Glucuronate (R07818, EC 3.2.1.31). Catalysed by beta-glucuronidase: GUSB (101271348).
9. (GlcA)1 (GlcNAc)1 (S)1 => (GlcA)1 (GlcNAc)1. G09660 + H2O <=> G02632 + Sulfate (R07819, EC 3.1.6.14). Catalysed by N-acetylglucosamine-6-sulfatase: GNS (101269484).

Reaction sequence 2 (genes listed for only part of it)
1. Keratan sulfate => (Gal)2 (GlcNAc)2 (S)3. Reaction R07805. No gene is listed for this step.
2. (Gal)2 (GlcNAc)2 (S)3 => (Gal)2 (GlcNAc)2 (S)2. G01945 + H2O <=> G01977 + Sulfate (R07806, EC 3.1.6.4). Catalysed by N-acetylgalactosamine-6-sulfatase: GALNS (101273563).
3. (Gal)2 (GlcNAc)2 (S)2 => (Gal)1 (GlcNAc)2 (S)2. G01977 + H2O <=> G13073 + D-Galactose (R07807, EC 3.2.1.23). Catalysed by beta-galactosidase: GLB1 (101271955).
4. (Gal)1 (GlcNAc)2 (S)2 => (Gal)1 (GlcNAc)2 (S)1. G13073 + H2O <=> G13074 + Sulfate (R07808, EC 3.1.6.14). Catalysed by N-acetylglucosamine-6-sulfatase: GNS.
5. (Gal)1 (GlcNAc)2 (S)1 => (Gal)1 (GlcNAc)1 (S)1. G13074 + H2O <=> G01391 + N-Acetyl-D-glucosamine (R07809, EC 3.2.1.52). Catalysed by hexosaminidase: HEXB (101274836), HEXA (101277697).
  Alternative to steps 4-5: (Gal)1 (GlcNAc)2 (S)2 => (Gal)1 (GlcNAc)1 (S)1. G13073 + H2O <=> G01391 + N-Acetyl-D-glucosamine 6-sulfate (R07810, EC 3.2.1.52). Catalysed by hexosaminidase: HEXB, HEXA.

Reaction sequence 3 (genes listed for only part of it)
1. Dermatan sulfate => (GalNAc)2 (GlcA)1 (LIdoA)1 (S)3. Reaction R07820. No gene is listed for this step.
2. (GalNAc)2 (GlcA)1 (LIdoA)1 (S)3 => (GalNAc)2 (GlcA)1 (LIdoA)1 (S)2. G13041 + H2O <=> G13042 + Sulfate (R07821, EC 3.1.6.13). Catalysed by iduronate 2-sulfatase: IDS.
3. (GalNAc)2 (GlcA)1 (LIdoA)1 (S)2 => (GalNAc)2 (GlcA)1 (S)2. G13042 + H2O <=> G12336 + L-Iduronic acid (R07822, EC 3.2.1.76). Catalysed by L-iduronidase: IDUA.
4. (GalNAc)2 (GlcA)1 (S)2 => (GalNAc)2 (GlcA)1 (S)1. G12336 + H2O <=> G13043 + Sulfate (R07823, EC 3.1.6.12). Catalysed by arylsulfatase B: ARSB (101281243).
5. (GalNAc)2 (GlcA)1 (S)1 => DWA-2. G13043 + H2O <=> DWA-2 + N-Acetylgalactosamine (R07824, EC 3.2.1.35). Catalysed by hyaluronoglucosaminidase: HYAL3 (101276998), HYAL2 (101277905), SPAM1 (101281301), HYAL4 (101281553).

Further reactions
  (GalNAc)2 (GlcA)1 (S)2 => DWA-2. G12336 + H2O <=> DWA-2 + N-Acetylgalactosamine 4-sulfate (R07825, EC 3.2.1.35). Catalysed by hyaluronoglucosaminidase: HYAL3, HYAL2, SPAM1, HYAL4.
  Hyaluronic acid => (GlcA)2 (GlcNAc)2. Hyaluronic acid + H2O <=> Hyaluronic acid + G00526 (R10905, EC 3.2.1.35). Catalysed by hyaluronoglucosaminidase: HYAL3, HYAL2, SPAM1, HYAL4.
  (GlcA)2 (GlcNAc)2 => (GlcA)1 (GlcNAc)2. G00526 + H2O <=> G00711 + D-Glucuronate (R10830, EC 3.2.1.31). Catalysed by beta-glucuronidase: GUSB.

The pathway described above: Glycosaminoglycan degradation - Orcinus orca (killer whale)
KEGG pathway oor00531
Class: Metabolism > Glycan biosynthesis and metabolism

Modules complete in this genome
  Dermatan sulfate degradation (M00076)
  Chondroitin sulfate degradation (M00077)
  Heparan sulfate degradation (M00078)
  Keratan sulfate degradation (M00079)
